# Valine, leucine and isoleucine degradation - Teredinibacter turnerae
KEGG pathway ttu00280
Organism: Teredinibacter turnerae (Prokaryotes > Bacteria > other Gammaproteobacteria > Teredinibacter)
Projected from a reference pathway through KEGG orthologs, so not all of it need apply to this organism.
Class: Metabolism > Amino acid metabolism

Reactions:
- L-Leucine <=> 4-Methyl-2-oxopentanoate. L-Leucine + 2-Oxoglutarate <=> 4-Methyl-2-oxopentanoate + L-Glutamate (R01090, EC 2.6.1.42). Catalysed by branched-chain amino acid aminotransferase: ilvE (TERTU_3962).
- Enzyme N6-(dihydrolipoyl)lysine => Enzyme N6-(lipoyl)lysine. Enzyme N6-(dihydrolipoyl)lysine + NAD+ <=> Enzyme N6-(lipoyl)lysine + NADH + H+ (R07618, EC 1.8.1.4). Catalysed by dihydrolipoyl dehydrogenase: lpdA (TERTU_2520).
- 2-Methylbut-2-enoyl-CoA => (2S,3S)-3-Hydroxy-2-methylbutanoyl-CoA. (2S,3S)-3-Hydroxy-2-methylbutanoyl-CoA <=> 2-Methylbut-2-enoyl-CoA + H2O (R04204, EC 4.2.1.17). Catalysed by 3-hydroxyacyl-CoA dehydrogenase / enoyl-CoA hydratase / 3-hydroxybutyryl-CoA epimerase / enoyl-CoA isomerase: fadB (TERTU_1620).
- (2S,3S)-3-Hydroxy-2-methylbutanoyl-CoA <=> 2-Methylacetoacetyl-CoA. (2S,3S)-3-Hydroxy-2-methylbutanoyl-CoA + NAD+ <=> 2-Methylacetoacetyl-CoA + NADH + H+ (R04203, EC 1.1.1.35). Catalysed by 3-hydroxyacyl-CoA dehydrogenase / enoyl-CoA hydratase / 3-hydroxybutyryl-CoA epimerase / enoyl-CoA isomerase: fadB.
- 2-Methylacetoacetyl-CoA => Propanoyl-CoA + Acetyl-CoA. Propanoyl-CoA + Acetyl-CoA <=> CoA + 2-Methylacetoacetyl-CoA (R00927, EC 2.3.1.16). Catalysed by acetyl-CoA acyltransferase: fadA (TERTU_1621).
- Acetyl-CoA <=> Acetoacetyl-CoA. 2 Acetyl-CoA <=> CoA + Acetoacetyl-CoA (R00238, EC 2.3.1.16, 2.3.1.9). Catalysed by acetyl-CoA C-acetyltransferase: TERTU_3669; acetyl-CoA acyltransferase: fadA.
- Acetyl-CoA + Acetoacetyl-CoA => (S)-3-Hydroxy-3-methylglutaryl-CoA. (S)-3-Hydroxy-3-methylglutaryl-CoA + CoA <=> Acetyl-CoA + H2O + Acetoacetyl-CoA (R01978, EC 2.3.3.10). Catalysed by hydroxymethylglutaryl-CoA synthase: TERTU_3251.
- 2-Methylprop-2-enoyl-CoA => (S)-3-Hydroxyisobutyryl-CoA. 2-Methylprop-2-enoyl-CoA + H2O <=> (S)-3-Hydroxyisobutyryl-CoA (R04224, EC 4.2.1.17). Catalysed by 3-hydroxyacyl-CoA dehydrogenase / enoyl-CoA hydratase / 3-hydroxybutyryl-CoA epimerase / enoyl-CoA isomerase: fadB.
- (S)-3-Hydroxyisobutyrate <=> (S)-Methylmalonate semialdehyde. (S)-3-Hydroxyisobutyrate + NAD+ <=> (S)-Methylmalonate semialdehyde + NADH + H+ (R05066, EC 1.1.1.31). Catalysed by 3-hydroxyisobutyrate dehydrogenase: TERTU_3327.
- 3-Methylcrotonyl-CoA <=> 3-Hydroxyisovaleryl-CoA. 3-Hydroxyisovaleryl-CoA <=> 3-Methylcrotonyl-CoA + H2O (R04137, EC 4.2.1.17). Catalysed by 3-hydroxyacyl-CoA dehydrogenase / enoyl-CoA hydratase / 3-hydroxybutyryl-CoA epimerase / enoyl-CoA isomerase: fadB.
- Acetoacetate => Acetoacetyl-CoA. ATP + Acetoacetate + CoA <=> AMP + Diphosphate + Acetoacetyl-CoA (R01357, EC 6.2.1.16). Catalysed by acetoacetyl-CoA synthetase: TERTU_0022.
- L-Valine <=> 3-Methyl-2-oxobutanoic acid. L-Valine + 2-Oxoglutarate <=> 3-Methyl-2-oxobutanoic acid + L-Glutamate (R01214, EC 2.6.1.42). Catalysed by branched-chain amino acid aminotransferase: ilvE.
- L-Isoleucine <=> (S)-3-Methyl-2-oxopentanoic acid. L-Isoleucine + 2-Oxoglutarate <=> (S)-3-Methyl-2-oxopentanoic acid + L-Glutamate (R02199, EC 2.6.1.42). Catalysed by branched-chain amino acid aminotransferase: ilvE.

Compounds on the reference map, across all species:
Acetyl-CoA; Thiamin diphosphate; Succinyl-CoA; Propanoyl-CoA; L-Leucine; 3-Methyl-2-oxobutanoic acid; Acetoacetate; L-Valine; 4-Methyl-2-oxopentanoate; Acetoacetyl-CoA; 2-Methyl-3-oxopropanoate; (S)-3-Hydroxy-3-methylglutaryl-CoA; L-Isoleucine; 2-Methylpropanoyl-CoA; (S)-3-Methyl-2-oxopentanoic acid; (S)-Methylmalonyl-CoA; (R)-3-Amino-2-methylpropanoate; (R)-Methylmalonyl-CoA; Methylmalonate; 3-Methylbutanoyl-CoA; 3-Methylcrotonyl-CoA; 3-Methylglutaconyl-CoA; L-3-Aminoisobutanoate; 2-Methylacetoacetyl-CoA; 2-Methylbut-2-enoyl-CoA; 2-Methylprop-2-enoyl-CoA; (2S,3S)-3-Hydroxy-2-methylbutanoyl-CoA; Branched chain fatty acid; 3-Hydroxyisovaleryl-CoA; (S)-3-Hydroxyisobutyryl-CoA; (S)-3-Hydroxyisobutyrate; (S)-Methylmalonate semialdehyde; Enzyme N6-(lipoyl)lysine; Enzyme N6-(dihydrolipoyl)lysine; 3-Methyl-1-hydroxybutyl-ThPP; [Dihydrolipoyllysine-residue (2-methylpropanoyl)transferase] S-(3-methylbutanoyl)dihydrolipoyllysine; 2-Methyl-1-hydroxypropyl-ThPP; [Dihydrolipoyllysine-residue (2-methylpropanoyl)transferase] S-(2-methylpropanoyl)dihydrolipoyllysine; 2-Methyl-1-hydroxybutyl-ThPP; [Dihydrolipoyllysine-residue (2-methylpropanoyl)transferase] S-(2-methylbutanoyl)dihydrolipoyllysine; (S)-2-Methylbutanoyl-CoA; 3-Hydroxyisovalerate

Related pathways:
- Citrate cycle (TCA cycle); Pyrimidine metabolism; Valine, leucine and isoleucine biosynthesis; Propanoate metabolism; Terpenoid backbone biosynthesis
